Gluconeogenesis in Pseudodesulfovibrio aespoeensis Aspo-2

Class: Carbohydrate biosynthesis. Proteins placed by automatic annotation (unreviewed entries).

Member: fructose-bisphosphatase (EC 3.1.3.11). Genes: fbp (Daes_1826, E6VZ62)
  beta-D-fructose 1,6-bisphosphate + H2O = beta-D-fructose 6-phosphate + phosphate [RHEA:11064]
Member: pyruvate, water dikinase (EC 2.7.9.2). Genes: Daes_1012 (E6VSP3), Daes_1192 (E6VU14), Daes_0119 (E6VUK1), Daes_0128 (E6VUL0), Daes_1679 (E6VXY4)
  pyruvate + ATP + H2O = phosphoenolpyruvate + AMP + phosphate + 2 H(+) [RHEA:11364]
Member: triose-phosphate isomerase (EC 5.3.1.1). Genes: tpiA (Daes_1557, E6VX64)
  D-glyceraldehyde 3-phosphate = dihydroxyacetone phosphate [RHEA:18585]
